Bacterial secretion system - Rosistilla oblonga
KEGG pathway rol03070
Organism: Rosistilla oblonga (Prokaryotes > Bacteria > Planctomycetota > Rosistilla)
The steps and any description are KEGG's general ones. This genome's genes are matched to them by orthology.
Class: Environmental Information Processing > Membrane transport

Gram-negative bacteria secrete a wide range of proteins whose functions include biogenesis of organelles, such as pilli and flagella, nutrient acquisition, virulence, and efflux of drugs and other toxins. Six distinct secretion systems have been shown to mediate protein export through the inner and outer membranes of Gram-negative bacteria. These pathways are highly conserved throughout the Gram-negative bacterial species. In Gram-positive bacteria, secreted proteins are commonly translocated across the single membrane by the Sec pathway or the two-arginine (Tat) pathway.

[Genes]
CA51_19780: Outer membrane efflux protein [K12340]
pulD (CA51_01020): Type II secretion system protein D precursor [K02453]
CA51_11550: outer membrane porin HofQ [K02453]
CA51_13990: type IV pilin biogenesis protein [K02455]
CA51_14010: hypothetical protein [K02455]
gspF_2 (CA51_29490): Putative type II secretion system protein F [K02455]
xcpT_11 (CA51_37910): Type II secretion system protein G precursor [K02456]
CA51_37890: hypothetical protein [K02458]
xpsE_3 (CA51_29480): Type II secretion system protein E [K02454; EC 7.4.2.8]
CA51_15420: bifunctional preprotein translocase subunit SecD/SecF [K12257]
CA51_43950: preprotein translocase subunit SecE [K03073]
secY (CA51_45060): Protein translocase subunit SecY [K03076]
CA51_15410: preprotein translocase subunit YajC [K03210]
yidC (CA51_39180): Membrane protein insertase YidC [K03217]
CA51_30090: preprotein translocase subunit SecA [K03070; EC 7.4.2.8]
CA51_34310: preprotein translocase subunit SecA [K03070; EC 7.4.2.8]
CA51_36580: preprotein translocase subunit SecA [K03070; EC 7.4.2.8]
CA51_39990: preprotein translocase subunit SecA [K03070; EC 7.4.2.8]
CA51_45900: preprotein translocase subunit SecA [K03070; EC 7.4.2.8]
CA51_47850: preprotein translocase subunit SecA [K03070; EC 7.4.2.8]
ftsY (CA51_02100): Signal recognition particle receptor FtsY [K03110]
ffh (CA51_08870): Signal recognition particle protein [K03106; EC 3.6.5.4]
tatAd (CA51_07730): Sec-independent protein translocase protein TatAd [K03116]
CA51_07740: twin arginine translocase protein A [K03116]
tatC2 (CA51_01820): Sec-independent protein translocase protein TatCy [K03118]
CA51_36680: Phage-related baseplate assembly protein [K11904]
CA51_16210: hypothetical protein [K11903]
clpB_1 (CA51_16270): Chaperone protein ClpB [K11907]

[Compounds on the reference map, across all species]
ATP
